# Leptospira borgpetersenii R14

Carbohydrate-active enzymes of this genome, by CAZy family (locus or protein name [GenBank protein]).
Taxonomy ID: 174
Lineage: cellular organisms; Bacteria; Pseudomonadati; Spirochaetota; Leptospiria; Leptospirales; Leptospiraceae; Leptospira
Glycoside Hydrolases (GH) in 13 proteins; GlycosylTransferases (GT) in 51 proteins; Carbohydrate Esterases (CE) in 1 proteins; Carbohydrate-Binding Modules (CBM) in 6 proteins

GH3 (1): GS516_03960 [QHH49344.1]
GH5 (1): GS516_16550 [QHH51740.1]
GH13 (1): GS516_11040 [QHH50584.1]
GH18 (2): GS516_06180 [QHH49734.1]; GS516_13180 [QHH50950.1]
GH23 (3): GS516_16710 [QHH51768.1]; GS516_10680 [QHH50519.1]; GS516_13550 [QHH51015.1]
GH36 (1): GS516_11505 [QHH50664.1]
GH42 (1): GS516_00340 [QHH48712.1]
GH171 (2): GS516_05175 [QHH49551.1]; GS516_13205 [QHH50954.1]
GHnc (1): GS516_16240 [QHH51480.1]
GT2 (19): GS516_02645 [QHH49121.1]; GS516_05375 [QHH49586.1]; GS516_14250 [QHH51139.1]; GS516_11890 [QHH50734.1]; GS516_11790 [QHH50715.1]; GS516_04910 [QHH49506.1]; GS516_12065 [QHH50764.1]; GS516_05030 [QHH51587.1]; GS516_11745 [QHH50706.1]; GS516_11130 [QHH50599.1]; GS516_11795 [QHH50716.1]; GS516_07890 [QHH50045.1]; GS516_11750 [QHH50707.1]; GS516_14260 [QHH51141.1]; GS516_11405 [QHH50645.1]; GS516_12900 [QHH50904.1]; GS516_11755 [QHH50708.1]; GS516_11780 [QHH50713.1]; GS516_11200 [QHH50611.1]
GT4 (11): GS516_11860 [QHH50728.1]; GS516_11840 [QHH50724.1]; GS516_16310 [QHH51491.1]; GS516_06450 [QHH49783.1]; GS516_05730 [QHH49651.1]; GS516_15135 [QHH51287.1]; GS516_01080 [QHH48838.1]; GS516_17655 [QHH51932.1]; GS516_01075 [QHH48837.1]; GS516_01070 [QHH48836.1]; GS516_07735 [QHH50016.1]
GT9 (2): GS516_05740 [QHH49653.1]; GS516_12835 [QHH50893.1]
GT19 (1): GS516_11520 (LpxB) [QHH50667.1]
GT26 (1): GS516_05010 [QHH49525.1]
GT28 (1): GS516_08480 [QHH50147.1]
GT30 (2): GS516_13085 [QHH50932.1]; GS516_13095 (fragment) [QHH50934.1]
GT51 (6): GS516_01475 [QHH48912.1]; GS516_10765 [QHH50530.1]; GS516_01735 [QHH48960.1]; GS516_15695 [QHH51388.1]; GS516_05805 (PbpC) [QHH49666.1]; GS516_15390 [QHH51334.1]
GT89 (2): GS516_04970 [QHH49518.1]; GS516_08460 [QHH50143.1]
GT119 (2): GS516_12560 (RodA) [QHH50847.1]; GS516_08485 [QHH50148.1]
GT121 (2): GS516_05735 [QHH49652.1]; GS516_05370 [QHH49585.1]
GTnc (2): GS516_17660 [QHH51987.1]; GS516_11810 [QHH50719.1]
CE11 (1): GS516_06420 [QHH49777.1]
CBM50 (4): GS516_01930 [QHH48991.1]; GS516_06720 [QHH49832.1]; GS516_03545 [QHH49270.1]; GS516_07990 [QHH50060.1]
CBM50+CBM50 (1): GS516_01745 [QHH48962.1]
CBMnc (1): GS516_07075 [QHH49899.1]